# Purine metabolism - Halomicronema hongdechloris
KEGG pathway hhg00230
Organism: Halomicronema hongdechloris (Prokaryotes > Bacteria > Cyanobacteriota > Halomicronema)
Genes are placed on KEGG's reference pathway by orthology. The organism may not use every step.
Only part of this genome's gene assignments is listed here.
Class: Metabolism > Nucleotide metabolism

[De novo purine biosynthesis, PRPP + glutamine => IMP (module M00048, complete in this genome)]
(1) 5-Phospho-alpha-D-ribose 1-diphosphate + L-Glutamine => 5-Phosphoribosylamine. 5-Phosphoribosylamine + Diphosphate + L-Glutamate <=> L-Glutamine + 5-Phospho-alpha-D-ribose 1-diphosphate + H2O (R01072, EC 2.4.2.14). Catalysed by amidophosphoribosyltransferase: purF (XM38_031460).
(2) 5-Phosphoribosylamine => 5'-Phosphoribosylglycinamide. ATP + 5-Phosphoribosylamine + Glycine <=> ADP + Orthophosphate + 5'-Phosphoribosylglycinamide (R04144, EC 6.3.4.13). Catalysed by phosphoribosylamine---glycine ligase: purD (XM38_014450).
(3) 5'-Phosphoribosylglycinamide => 5'-Phosphoribosyl-N-formylglycinamide. 10-Formyltetrahydrofolate + 5'-Phosphoribosylglycinamide <=> Tetrahydrofolate + 5'-Phosphoribosyl-N-formylglycinamide (R04325, EC 2.1.2.2). Catalysed by phosphoribosylglycinamide formyltransferase 1: purN_2 (XM38_043870).
(4) 5'-Phosphoribosyl-N-formylglycinamide => 2-(Formamido)-N1-(5'-phosphoribosyl)acetamidine. ATP + 5'-Phosphoribosyl-N-formylglycinamide + L-Glutamine + H2O <=> ADP + Orthophosphate + 2-(Formamido)-N1-(5'-phosphoribosyl)acetamidine + L-Glutamate (R04463, EC 6.3.5.3). Catalysed by phosphoribosylformylglycinamidine synthase subunit PurS: purS (XM38_032550); phosphoribosylformylglycinamidine synthase subunit PurQ / glutaminase: purQ (XM38_032540); phosphoribosylformylglycinamidine synthase subunit PurL: purL (XM38_031470).
(5) 2-(Formamido)-N1-(5'-phosphoribosyl)acetamidine => Aminoimidazole ribotide. ATP + 2-(Formamido)-N1-(5'-phosphoribosyl)acetamidine <=> ADP + Orthophosphate + Aminoimidazole ribotide (R04208, EC 6.3.3.1). Catalysed by phosphoribosylformylglycinamidine cyclo-ligase: purM (XM38_024880).
(6) Aminoimidazole ribotide => 5-Carboxyamino-1-(5-phospho-D-ribosyl)imidazole. ATP + Aminoimidazole ribotide + HCO3- <=> ADP + Orthophosphate + 5-Carboxyamino-1-(5-phospho-D-ribosyl)imidazole (R07404, EC 6.3.4.18). Catalysed by 5-(carboxyamino)imidazole ribonucleotide synthase: purK (XM38_001300).
(7) 5-Carboxyamino-1-(5-phospho-D-ribosyl)imidazole <=> 1-(5-Phospho-D-ribosyl)-5-amino-4-imidazolecarboxylate (R07405, EC 5.4.99.18). Catalysed by 5-(carboxyamino)imidazole ribonucleotide mutase: purE_1 (XM38_007190).
(8) 1-(5-Phospho-D-ribosyl)-5-amino-4-imidazolecarboxylate <=> 1-(5'-Phosphoribosyl)-5-amino-4-(N-succinocarboxamide)-imidazole. ATP + 1-(5-Phospho-D-ribosyl)-5-amino-4-imidazolecarboxylate + L-Aspartate <=> ADP + Orthophosphate + 1-(5'-Phosphoribosyl)-5-amino-4-(N-succinocarboxamide)-imidazole (R04591, EC 6.3.2.6). Catalysed by phosphoribosylaminoimidazole-succinocarboxamide synthase: purC (XM38_018230).
(9) 1-(5'-Phosphoribosyl)-5-amino-4-(N-succinocarboxamide)-imidazole <=> 1-(5'-Phosphoribosyl)-5-amino-4-imidazolecarboxamide. 1-(5'-Phosphoribosyl)-5-amino-4-(N-succinocarboxamide)-imidazole <=> Fumarate + 1-(5'-Phosphoribosyl)-5-amino-4-imidazolecarboxamide (R04559, EC 4.3.2.2). Catalysed by adenylosuccinate lyase: purB (XM38_015030).
(10) 1-(5'-Phosphoribosyl)-5-amino-4-imidazolecarboxamide => 1-(5'-Phosphoribosyl)-5-formamido-4-imidazolecarboxamide. 10-Formyltetrahydrofolate + 1-(5'-Phosphoribosyl)-5-amino-4-imidazolecarboxamide <=> Tetrahydrofolate + 1-(5'-Phosphoribosyl)-5-formamido-4-imidazolecarboxamide (R04560, EC 2.1.2.3). Catalysed by phosphoribosylaminoimidazolecarboxamide formyltransferase / IMP cyclohydrolase: purH (XM38_019280).
(11) 1-(5'-Phosphoribosyl)-5-formamido-4-imidazolecarboxamide <=> IMP. IMP + H2O <=> 1-(5'-Phosphoribosyl)-5-formamido-4-imidazolecarboxamide (R01127, EC 3.5.4.10). Catalysed by phosphoribosylaminoimidazolecarboxamide formyltransferase / IMP cyclohydrolase: purH.

[Adenine ribonucleotide biosynthesis, IMP => ADP,ATP (module M00049, complete in this genome)]
(1) IMP => N6-(1,2-Dicarboxyethyl)-AMP. GTP + IMP + L-Aspartate <=> GDP + Orthophosphate + N6-(1,2-Dicarboxyethyl)-AMP (R01135, EC 6.3.4.4). Catalysed by adenylosuccinate synthase: purA (XM38_049260).
(2) N6-(1,2-Dicarboxyethyl)-AMP => AMP. N6-(1,2-Dicarboxyethyl)-AMP <=> Fumarate + AMP (R01083, EC 4.3.2.2). Catalysed by adenylosuccinate lyase: purB.
(3) AMP <=> ADP. ATP + AMP <=> 2 ADP (R00127, EC 2.7.4.3). Catalysed by adenylate kinase: adk1 (XM38_052730).
(4) ADP <=> ATP. ATP + NDP <=> ADP + Nucleoside triphosphate (R00331, EC 2.7.4.6). Catalysed by nucleoside-diphosphate kinase: ndk (XM38_017860).

[Guanine ribonucleotide biosynthesis, IMP => GDP,GTP (module M00050, partly present)]
(1) IMP => Xanthosine 5'-phosphate. Reaction R01130.
(2) Xanthosine 5'-phosphate => GMP. Reaction R01230 or R01231.
(3) GMP <=> GDP. ATP + GMP <=> ADP + GDP (R00332, EC 2.7.4.8). Catalysed by guanylate kinase: gmk (XM38_011460).
(4) GDP <=> GTP. ATP + GDP <=> ADP + GTP (R00330, EC 2.7.4.6). Catalysed by nucleoside-diphosphate kinase: ndk.

[Guanine ribonucleotide degradation, GMP => Urate (module M00959, partly present)]
(1) GMP => Guanosine. GMP + H2O <=> Guanosine + Orthophosphate (R01227, EC 3.1.3.5). Catalysed by 5'/3'-nucleotidase: surE (XM38_022460), XM38_030800; 5'-nucleotidase / UDP-sugar diphosphatase: yfkN (XM38_026920).
(2) Guanosine <=> Guanine. Reaction R02147.
(3) Guanine => Xanthine. Guanine + H2O <=> Xanthine + Ammonia (R01676, EC 3.5.4.3). Catalysed by guanine deaminase: guaD (XM38_024910).
(4) Xanthine => Urate. Reaction R02103 or R02107.

[Further reactions]
IMP => Inosine. IMP + H2O <=> Inosine + Orthophosphate (R01126, EC 3.1.3.5). Catalysed by 5'/3'-nucleotidase: surE, XM38_030800; 5'-nucleotidase / UDP-sugar diphosphatase: yfkN.
AMP => Adenosine. AMP + H2O <=> Adenosine + Orthophosphate (R00183, EC 3.1.3.5). Catalysed by 5'/3'-nucleotidase: surE, XM38_030800; 5'-nucleotidase / UDP-sugar diphosphatase: yfkN.
Adenosine => Inosine. Adenosine + H2O <=> Inosine + Ammonia (R01560, EC 3.5.4.4). Catalysed by adenosine deaminase: add (XM38_049240).
D-Ribose 5-phosphate => 5-Phospho-alpha-D-ribose 1-diphosphate. ATP + D-Ribose 5-phosphate <=> AMP + 5-Phospho-alpha-D-ribose 1-diphosphate (R01049, EC 2.7.6.1). Catalysed by ribose-phosphate pyrophosphokinase: prs (XM38_031390).
1-(5'-Phosphoribosyl)-5-amino-4-imidazolecarboxamide <=> 5-Amino-4-imidazolecarboxyamide. 1-(5'-Phosphoribosyl)-5-amino-4-imidazolecarboxamide + Diphosphate <=> 5-Amino-4-imidazolecarboxyamide + 5-Phospho-alpha-D-ribose 1-diphosphate (R04378, EC 2.4.2.7). Catalysed by adenine phosphoribosyltransferase: apt (XM38_050580).
dAMP <=> dADP. ATP + dAMP <=> ADP + dADP (R01547, EC 2.7.4.3). Catalysed by adenylate kinase: adk1.
dADP <=> dATP. ATP + dADP <=> ADP + dATP (R01137, EC 2.7.4.6). Catalysed by nucleoside-diphosphate kinase: ndk.
dAMP <=> Deoxyadenosine. dAMP + H2O <=> Deoxyadenosine + Orthophosphate (R02088, EC 3.1.3.5). Catalysed by 5'/3'-nucleotidase: surE, XM38_030800; 5'-nucleotidase / UDP-sugar diphosphatase: yfkN.
Deoxyadenosine => Deoxyinosine. Deoxyadenosine + H2O <=> Deoxyinosine + Ammonia (R02556, EC 3.5.4.4). Catalysed by adenosine deaminase: add.
AMP <=> Adenine. AMP + Diphosphate <=> Adenine + 5-Phospho-alpha-D-ribose 1-diphosphate (R00190, EC 2.4.2.7). Catalysed by adenine phosphoribosyltransferase: apt.
Xanthosine 5'-phosphate => Xanthosine. Xanthosine 5'-phosphate + H2O <=> Xanthosine + Orthophosphate (R02719, EC 3.1.3.5). Catalysed by 5'/3'-nucleotidase: surE, XM38_030800; 5'-nucleotidase / UDP-sugar diphosphatase: yfkN.
Urea => HCO3- + Ammonia. Urea + 2 H2O <=> HCO3- + 2 Ammonia (R13420, EC 3.5.1.5). Catalysed by urease subunit alpha: ureC (XM38_002680); urease subunit beta: ureB (XM38_011030); urease subunit gamma: ureA (XM38_011010).
ATP => 3',5'-Cyclic AMP. ATP <=> 3',5'-Cyclic AMP + Diphosphate (R00089, EC 4.6.1.1). Catalysed by adenylate cyclase: XM38_005880, XM38_019390.
ATP => dATP. dATP + Thioredoxin disulfide + H2O <=> ATP + Thioredoxin (R02014, EC 1.17.4.2). Catalysed by ribonucleotide reductase, class II: rtpR (XM38_000430).
dGDP <=> dGTP. ATP + dGDP <=> ADP + dGTP (R01857, EC 2.7.4.6). Catalysed by nucleoside-diphosphate kinase: ndk.
dGMP <=> Deoxyguanosine. dGMP + H2O <=> Deoxyguanosine + Orthophosphate (R01968, EC 3.1.3.5). Catalysed by 5'/3'-nucleotidase: surE, XM38_030800; 5'-nucleotidase / UDP-sugar diphosphatase: yfkN.
dGMP <=> dGDP. ATP + dGMP <=> ADP + dGDP (R02090, EC 2.7.4.8). Catalysed by guanylate kinase: gmk.
N6-Succino-2-amino-2'-deoxyadenylate => dZMP. N6-Succino-2-amino-2'-deoxyadenylate <=> dZMP + Fumarate (R12851, EC 4.3.2.2). Catalysed by adenylosuccinate lyase: purB.
dZMP => dZDP. dZMP + ATP <=> dZDP + ADP (R12852, EC 2.7.4.8). Catalysed by guanylate kinase: gmk.
dZDP => dZTP. dZDP + ATP <=> dZTP + ADP (R12853, EC 2.7.4.6). Catalysed by nucleoside-diphosphate kinase: ndk.
GTP => Guanosine 3'-diphosphate 5'-triphosphate. ATP + GTP <=> AMP + Guanosine 3'-diphosphate 5'-triphosphate (R00429, EC 2.7.6.5). Catalysed by GTP diphosphokinase / guanosine-3',5'-bis(diphosphate) 3'-diphosphatase: spoT (XM38_022780), rsh (XM38_028330).
Guanosine 3'-diphosphate 5'-triphosphate <=> Guanosine 3',5'-bis(diphosphate). Guanosine 3'-diphosphate 5'-triphosphate + H2O <=> Guanosine 3',5'-bis(diphosphate) + Orthophosphate (R03409, EC 3.6.1.11, 3.6.1.40). Catalysed by exopolyphosphatase / guanosine-5'-triphosphate,3'-diphosphate pyrophosphatase: aroB_1 (XM38_001830), ppx (XM38_043280).
Guanosine 3',5'-bis(diphosphate) <=> GDP. Guanosine 3',5'-bis(diphosphate) + H2O <=> GDP + Diphosphate (R00336, EC 3.1.7.2). Catalysed by GTP diphosphokinase / guanosine-3',5'-bis(diphosphate) 3'-diphosphatase: spoT, rsh.
GTP => 3',5'-Cyclic GMP. GTP <=> 3',5'-Cyclic GMP + Diphosphate (R00434, EC 4.6.1.1). Catalysed by adenylate cyclase: XM38_005880, XM38_019390.
GTP => dGTP. dGTP + Thioredoxin disulfide + H2O <=> GTP + Thioredoxin (R02020, EC 1.17.4.2). Catalysed by ribonucleotide reductase, class II: rtpR.
IDP <=> ITP. ATP + IDP <=> ADP + ITP (R00722, EC 2.7.4.6). Catalysed by nucleoside-diphosphate kinase: ndk.
dIDP <=> dITP. ATP + dIDP <=> ADP + dITP (R03530, EC 2.7.4.6). Catalysed by nucleoside-diphosphate kinase: ndk.
3'-AMP => Adenosine. 3'-AMP + H2O <=> Adenosine + Orthophosphate (R01562, EC 3.1.3.6). Catalysed by 5'/3'-nucleotidase: surE, XM38_030800.
Guanosine 3'-phosphate => Guanosine. Guanosine 3'-phosphate + H2O <=> Guanosine + Orthophosphate (R02148, EC 3.1.3.6). Catalysed by 5'/3'-nucleotidase: surE, XM38_030800.
Sulfate => Adenylyl sulfate. ATP + Sulfate <=> Diphosphate + Adenylyl sulfate (R00529, EC 2.7.7.4). Catalysed by sulfate adenylyltransferase: sat (XM38_034890).
Adenylyl sulfate => 3'-Phosphoadenylyl sulfate. ATP + Adenylyl sulfate <=> ADP + 3'-Phosphoadenylyl sulfate (R00509, EC 2.7.1.25). Catalysed by adenylylsulfate kinase: cysC (XM38_000820).

[Modules complete in this genome]
De novo purine biosynthesis, PRPP + glutamine => IMP (M00048)
Adenine ribonucleotide biosynthesis, IMP => ADP,ATP (M00049)
PRPP biosynthesis, ribose-5P => PRPP (M00005)
